Organism: Ferrithrix thermotolerans DSM 19514. Proteins placed by automatic annotation (unreviewed entries).

Other members. Genes: SAMN02745225_01861 (A0A1M4X1J8)

Pathway: phytoene biosynthesis (carotenoid biosynthesis) in Ferrithrix thermotolerans DSM 19514.
